Pyrimidine biosynthesis in Aquidulcibacter paucihalophilus 19MK03-0.1R-21

Genome GCA_030285985.1 (Alphaproteobacteria); 9 of 10 orthologous groups present.

- PyrB, Asparta (COG0540; Hte carbamoyltransferase, catalytic subunit): KB221_09160 (WIY68271.1, 327 aa)
- AllB, Dihydroorotase (COG0044; EC 3.5.2.3): KB221_05435 (WIY70463.1, 444 aa), KB221_09165 (WIY68272.1, 428 aa)
- PyrD, Dihydroorotate dehydrogenase (COG0167; EC 1.3.5.2): KB221_14115 (WIY69194.1, 345 aa)
- PyrE, Orotate phosphoribosyltransferase (COG0461; EC 2.4.2.10): KB221_08640 (WIY68173.1, 196 aa)
- PyrF, Orotidine-5'-phosphate decarboxylase (COG0284; EC 4.1.1.23): KB221_01375 (WIY69688.1, 241 aa)
- Adk, Adenylate kinase (COG0563; EC 2.7.4.3): KB221_10930 (WIY68602.1, 190 aa)
- PyrH, Uridylate kinase (COG0528; EC 2.7.4.22): KB221_06855 (WIY70731.1, 246 aa)
- Ndk, Nucleoside diphosphate kinase (COG0105; EC 2.7.4.6): KB221_09780 (WIY68389.1, 139 aa)
- PyrG, CTP synthase (UTP-ammonia lyase) (COG0504; EC 6.3.4.2): KB221_06990 (WIY70758.1, 550 aa)
Not found in this genome: PyrC (COG0418)
